Organism: Methyloligella GL2, genome GCF_013341275.1 (Alphaproteobacteria); 15 of 15 orthologous groups of one pathway present.

- AccA, Acetyl-CoA carboxylase alpha subunit (COG0825; EC 6.4.1.2): HT051_RS03410 (WP_174540737.1, 318 aa)
- AccB, Biotin carboxyl carrier protein (COG0511): HT051_RS10385 (WP_174541964.1, 156 aa)
- AccC, Biotin carboxylase (COG0439; EC 6.3.4.14): HT051_RS10390 (WP_174541965.1, 446 aa)
- AccD, Acetyl-CoA carboxylase beta subunit (COG0777; EC 6.4.1.2): HT051_RS00460 (WP_174540212.1, 362 aa)
- FabD, Malonyl CoA-acyl carrier protein transacylase (COG0331; EC 2.3.1.39): HT051_RS08375 (WP_174541613.1, 313 aa)
- FabH, 3-oxoacyl-[acyl-carrier-protein] synthase III (COG0332; EC 2.3.1.41;EC 2.3.1.180): HT051_RS09105 (WP_174541737.1, 325 aa)
- FabG, 3-oxoacyl-[acyl-carrier-protein] reductase (COG1028; EC 1.1.1.100): HT051_RS00230 (WP_174542785.1, 258 aa), HT051_RS00245 (WP_174540173.1, 254 aa), HT051_RS01425 (WP_174540379.1, 236 aa), HT051_RS02685 (WP_174540610.1, 241 aa), HT051_RS03650 (WP_174540772.1, 255 aa), HT051_RS04040 (WP_174540844.1, 255 aa), HT051_RS05905 (WP_174541176.1, 683 aa), HT051_RS06040 (WP_246810194.1, 246 aa), HT051_RS06820 (WP_174541341.1, 251 aa), HT051_RS08315 (WP_174541602.1, 234 aa), HT051_RS08380 (WP_174541614.1, 245 aa), HT051_RS08925 (WP_174541709.1, 261 aa), HT051_RS09435 (WP_174541795.1, 259 aa), HT051_RS10955 (WP_174542065.1, 260 aa), HT051_RS10960 (WP_174542066.1, 259 aa), HT051_RS11080 (WP_174542088.1, 253 aa), HT051_RS11100 (WP_208454309.1, 255 aa), HT051_RS11130 (WP_174542096.1, 263 aa), HT051_RS12830 (WP_174542403.1, 256 aa)
- FabA, 3-hydroxymyristoyl/3-hydroxydecanoyl-[acyl carrier protein] dehydratase (COG0764; EC 4.2.1.59): HT051_RS08690 (WP_174541668.1, 160 aa), HT051_RS14955 (WP_174542770.1, 176 aa)
- FabI, Enoyl-[acyl-carrier-protein] reductase (COG0623; EC 1.3.1.9): HT051_RS07300 (WP_174541425.1, 254 aa), HT051_RS12850 (WP_174542407.1, 273 aa), HT051_RS14945 (WP_246810116.1, 296 aa)
- FabB, 3-oxoacyl-[acyl-carrier-protein] synthase (COG0304; EC 2.3.1.41): HT051_RS08390 (WP_174541616.1, 421 aa), HT051_RS10465 (WP_246810057.1, 392 aa), HT051_RS14950 (WP_174542769.1, 405 aa)
- PaaJ, Acetyl-CoA acetyltransferase (COG0183; EC 2.3.1.9): HT051_RS02680 (WP_174540609.1, 394 aa), HT051_RS10485 (WP_174542969.1, 459 aa)
- FadB, 3-hydroxyacyl-CoA dehydrogenase (COG1250; EC 1.1.1.35): HT051_RS03050 (WP_174540676.1, 308 aa), HT051_RS10490 (WP_246810058.1, 668 aa)
- CaiD, Enoyl-CoA hydratase/carnithine racemase (COG1024; EC 4.2.1.17;EC 4.2.1.149): HT051_RS09030 (WP_174541724.1, 279 aa), HT051_RS09190 (WP_174541752.1, 357 aa), HT051_RS10490 (WP_246810058.1, 668 aa), HT051_RS15015 (WP_174542781.1, 267 aa)
- CaiA, Acyl-CoA dehydrogenase (COG1960; EC 1.3.99.-): HT051_RS02050 (WP_174540496.1, 574 aa), HT051_RS03010 (WP_174540668.1, 559 aa), HT051_RS05105 (WP_246810182.1, 458 aa), HT051_RS05480 (WP_174541102.1, 393 aa), HT051_RS10495 (WP_174541983.1, 834 aa)
- AcpP, Acyl carrier protein (COG0236): HT051_RS08385 (WP_174541615.1, 78 aa), HT051_RS10470 (WP_174541979.1, 89 aa)

Pathway or system: Fatty acids biosynthesis.
